Organism: Bipolaris victoriae FI3. Proteins placed by automatic annotation (unreviewed entries).

Sub-pathway: D-glyceraldehyde 3-phosphate and glycerone phosphate from D-glucose
Step 1 of 4: hexokinase (EC 2.7.1.1). Genes: COCVIDRAFT_95944 (W7ECR3)
  a D-hexose + ATP = a D-hexose 6-phosphate + ADP + H(+) [RHEA:22740]
  D-fructose + ATP = D-fructose 6-phosphate + ADP + H(+) [RHEA:16125]
Step 2 of 4: glucose-6-phosphate isomerase (EC 5.3.1.9). Genes: pgi (COCVIDRAFT_92727, W7EUF6)
  alpha-D-glucose 6-phosphate = beta-D-fructose 6-phosphate [RHEA:11816]
Step 3 of 4: 6-phosphofructokinase (EC 2.7.1.11). Genes: COCVIDRAFT_34479 (W7EYE7)
  beta-D-fructose 6-phosphate + ATP = beta-D-fructose 1,6-bisphosphate + ADP + H(+) [RHEA:16109]
Step 4 of 4: fructose-bisphosphate aldolase (EC 4.1.2.13). Genes: COCVIDRAFT_36644 (W7EJW8), COCVIDRAFT_98169 (W7ETX7), COCVIDRAFT_24416 (W7F061)
  beta-D-fructose 1,6-bisphosphate = D-glyceraldehyde 3-phosphate + dihydroxyacetone phosphate [RHEA:14729]

Sub-pathway: D-glyceraldehyde 3-phosphate from glycerone phosphate
Step 1 of 1: triose-phosphate isomerase (EC 5.3.1.1). Genes: COCVIDRAFT_18982 (W7E5S3), COCVIDRAFT_13887 (W7ENB5)
  D-glyceraldehyde 3-phosphate = dihydroxyacetone phosphate [RHEA:18585]

Sub-pathway: pyruvate from D-glyceraldehyde 3-phosphate
Step 1 of 5: glyceraldehyde-3-phosphate dehydrogenase (phosphorylating) (EC 1.2.1.12); glyceraldehyde-3-phosphate dehydrogenase (NAD(P)(+)) (phosphorylating) (EC 1.2.1.59). Genes: COCVIDRAFT_11547 (W7F8Y8)
  D-glyceraldehyde 3-phosphate + phosphate + NAD(+) = (2R)-3-phospho-glyceroyl phosphate + NADH + H(+) [RHEA:10300]
Step 3 of 5: phosphoglycerate mutase (2,3-diphosphoglycerate-dependent) (EC 5.4.2.11); phosphoglycerate mutase (2,3-diphosphoglycerate-independent) (EC 5.4.2.12). Genes: COCVIDRAFT_38739 (W7EJI3)
  (2R)-2-phosphoglycerate = (2R)-3-phosphoglycerate [RHEA:15901]
Step 4 of 5: phosphopyruvate hydratase (EC 4.2.1.11). Genes: COCVIDRAFT_37714 (W7E9S3)
  (2R)-2-phosphoglycerate = phosphoenolpyruvate + H2O [RHEA:10164]
Step 5 of 5: pyruvate kinase (EC 2.7.1.40). Genes: COCVIDRAFT_24422 (W7ER98)
  pyruvate + ATP = phosphoenolpyruvate + ADP + H(+) [RHEA:18157]

Not placed at a step:
Other members. Genes: COCVIDRAFT_23380 (W7EJP3), COCVIDRAFT_24145 (W7EP70), COCVIDRAFT_83211 (W7FBK1)

Pathway: glycolysis (carbohydrate degradation) in Bipolaris victoriae FI3.
